Amino acid metabolism > biosynthesis > aspartate family
Musa acuminata, MapMan bin assignment (PLAZA 5.0)

Identifier: 4.1.2
Parent bin: Amino acid metabolism > biosynthesis
Child terms with annotated genes: Amino acid metabolism > biosynthesis > aspartate family > asparagine (12); Amino acid metabolism > biosynthesis > aspartate family > aspartate-derived amino acids (59)

Amino acid metabolism > biosynthesis > aspartate family > asparagine (12):
Ma01_g06020, Ma01_g15380, Ma05_g30550, Ma06_g31330, Ma06_g32430, Ma07_g22000, Ma08_g19880, Ma08_g25160, Ma09_g04410, Ma09_g14800, Ma09_g25750, Ma10_g31530

Amino acid metabolism > biosynthesis > aspartate family > aspartate-derived amino acids (59):
Ma07_g27160, Ma07_g24670, Ma08_g11820, Ma04_g00680, Ma10_g07110, Ma06_g24910, Ma03_g16060, Ma08_g04450, Ma04_g34720, Ma10_g11980, Ma08_g20520, Ma08_g02460, Ma06_g31150, Ma07_g25890, Ma04_g22360, Ma06_g12620, Ma00_g02300, Ma08_g19150, Ma05_g26000, Ma04_g10650, Ma08_g27230, Ma04_g05510, Ma08_g04930, Ma06_g31540, Ma06_g18100,
Ma08_g08840, Ma06_g30890, Ma08_g11540, Ma06_g29410, Ma07_g05540, Ma11_g03350, Ma05_g03170, Ma03_g16070, Ma11_g13600, Ma05_g02670, Ma06_g30380, Ma05_g01700, Ma07_g01550, Ma01_g15810, Ma01_g16200, Ma09_g25470, Ma06_g12610, Ma03_g33290, Ma06_g22100, Ma08_g03870, Ma07_g05550, Ma06_g14010, Ma04_g28070, Ma06_g12260, Ma08_g00550,
Ma03_g14030, Ma01_g07630, Ma01_g15110, Ma04_g29240, Ma02_g10770, Ma02_g16100, Ma10_g18120, Ma11_g09720, Ma11_g02960
